A KEGG organism pathway
Organism: Prunus mume (Japanese apricot) (Eukaryotes > Plants > Eudicots > Rose family)
The steps and any description are KEGG's general ones. This genome's genes are matched to them by orthology.

Reaction sequence 1:
(1) Geranylgeranyl diphosphate <=> ent-Copalyl diphosphate (R02068, EC 5.5.1.13). Catalysed by ent-copalyl diphosphate synthase: GA1 (103334237).
(2) ent-Copalyl diphosphate => ent-Kaurene. ent-Copalyl diphosphate <=> ent-Kaurene + Diphosphate (R05092, EC 4.2.3.19). Catalysed by ent-kaurene synthase: 103325592, 103325640, 103343621.
(3) ent-Kaurene => Kaur-16-en-18-ol. ent-Kaurene + [Reduced NADPH---hemoprotein reductase] + Oxygen <=> Kaur-16-en-18-ol + [Oxidized NADPH---hemoprotein reductase] + H2O (R06291, EC 1.14.14.86). Catalysed by ent-kaurene oxidase: 103320777, 103320921.
(4) Kaur-16-en-18-ol => Kaur-16-en-18-al. Kaur-16-en-18-ol + [Reduced NADPH---hemoprotein reductase] + Oxygen <=> Kaur-16-en-18-al + [Oxidized NADPH---hemoprotein reductase] + 2 H2O (R06292, EC 1.14.14.86). Catalysed by ent-kaurene oxidase: 103320777, 103320921.
(5) Kaur-16-en-18-al => Kaur-16-en-18-oic acid. Kaur-16-en-18-al + [Reduced NADPH---hemoprotein reductase] + Oxygen <=> Kaur-16-en-18-oic acid + [Oxidized NADPH---hemoprotein reductase] + H2O (R06293, EC 1.14.14.86). Catalysed by ent-kaurene oxidase: 103320777, 103320921.
(6) Kaur-16-en-18-oic acid => ent-7alpha-Hydroxykaur-16-en-19-oic acid. Kaur-16-en-18-oic acid + [Reduced NADPH---hemoprotein reductase] + Oxygen <=> ent-7alpha-Hydroxykaur-16-en-19-oic acid + [Oxidized NADPH---hemoprotein reductase] + H2O (R06294, EC 1.14.14.107). Catalysed by ent-kaurenoic acid monooxygenase: 103331385, 103331394, 103331395, 103336931, 103336981.
(7) ent-7alpha-Hydroxykaur-16-en-19-oic acid => Gibberellin A12 aldehyde. ent-7alpha-Hydroxykaur-16-en-19-oic acid + [Reduced NADPH---hemoprotein reductase] + Oxygen <=> Gibberellin A12 aldehyde + [Oxidized NADPH---hemoprotein reductase] + 2 H2O (R06295, EC 1.14.14.107). Catalysed by ent-kaurenoic acid monooxygenase: 103331385, 103331394, 103331395, 103336931, 103336981.
(8) Gibberellin A12 aldehyde => Gibberellin A12. Gibberellin A12 aldehyde + [Reduced NADPH---hemoprotein reductase] + Oxygen <=> Gibberellin A12 + [Oxidized NADPH---hemoprotein reductase] + H2O (R06297, EC 1.14.14.107). Catalysed by ent-kaurenoic acid monooxygenase: 103331385, 103331394, 103331395, 103336931, 103336981.

Reaction sequence 2:
(1) Gibberellin A12 => Gibberellin A15 open lactone. Gibberellin A12 + 2-Oxoglutarate + Oxygen <=> Gibberellin A15 open lactone + Succinate + CO2 (R06322, EC 1.14.11.12). Catalysed by gibberellin-44 dioxygenase: 103319463, 103319524, 103320299, 103331934, GA20OX2 (103333279), 103343562.
(2) Gibberellin A15 open lactone => Gibberellin A24. Gibberellin A15 open lactone + 2-Oxoglutarate + Oxygen <=> Gibberellin A24 + Succinate + CO2 + H2O (R06323, EC 1.14.11.12). Catalysed by gibberellin-44 dioxygenase: 103319463, 103319524, 103320299, 103331934, GA20OX2, 103343562.
(3) Gibberellin A24 => Gibberellin A9. Gibberellin A24 <=> Gibberellin A9 + CO2 (R06326, EC 1.14.11.12). Catalysed by gibberellin-44 dioxygenase: 103319463, 103319524, 103320299, 103331934, GA20OX2, 103343562.
(4) Gibberellin A9 => Gibberellin A4. Gibberellin A9 + 2-Oxoglutarate + Oxygen <=> Gibberellin A4 + Succinate + CO2 (R06336, EC 1.14.11.15). Catalysed by gibberellin 3beta-dioxygenase: 103320029, 103320030, GA3OX2 (103328005), 103330970, 103340995.
(5) New starting compound: Gibberellin A53 => Gibberellin A44 diacid. Gibberellin A53 + 2-Oxoglutarate + Oxygen <=> Gibberellin A44 diacid + Succinate + CO2 (R05097, EC 1.14.11.12). Catalysed by gibberellin-44 dioxygenase: 103319463, 103319524, 103320299, 103331934, GA20OX2, 103343562.
(6) Gibberellin A44 diacid => Gibberellin A19. Gibberellin A44 diacid + 2-Oxoglutarate + Oxygen <=> Gibberellin A19 + Succinate + CO2 + H2O (R03806, EC 1.14.11.12). Catalysed by gibberellin-44 dioxygenase: 103319463, 103319524, 103320299, 103331934, GA20OX2, 103343562.
(7) Gibberellin A19 => Gibberellin A20. Gibberellin A19 + 2 2-Oxoglutarate + 2 Oxygen <=> Gibberellin A20 + 3 CO2 + 2 Succinate + H2O (R03807, EC 1.14.11.12). Catalysed by gibberellin-44 dioxygenase: 103319463, 103319524, 103320299, 103331934, GA20OX2, 103343562.
(8) Gibberellin A20 => Gibberellin A1. Gibberellin A20 + 2-Oxoglutarate + Oxygen <=> Gibberellin A1 + Succinate + CO2 (R03009, EC 1.14.11.15). Catalysed by gibberellin 3beta-dioxygenase: 103320029, 103320030, GA3OX2, 103330970, 103340995.

Further reactions:
* (E,E)-Geranyllinalool <=> (E,E)-4,8,12-Trimethyltrideca-1,3,7,11-tetraene. (E,E)-Geranyllinalool + [Reduced NADPH---hemoprotein reductase] + Oxygen <=> (E,E)-4,8,12-Trimethyltrideca-1,3,7,11-tetraene + But-3-en-2-one + [Oxidized NADPH---hemoprotein reductase] + 2 H2O (R10562, EC 1.14.14.58). Catalysed by trimethyltridecatetraene/dimethylnonatriene synthase: 103334264, 103334265.
* ent-7alpha-Hydroxykaur-16-en-19-oic acid => 6beta,7beta-Dihydroxykaurenoic acid. ent-7alpha-Hydroxykaur-16-en-19-oic acid + [Reduced NADPH---hemoprotein reductase] + Oxygen <=> 6beta,7beta-Dihydroxykaurenoic acid + [Oxidized NADPH---hemoprotein reductase] + H2O (R06296, EC 1.14.14.107). Catalysed by ent-kaurenoic acid monooxygenase: 103331385, 103331394, 103331395, 103336931, 103336981.
* Gibberellin A4 => Gibberellin A34. Gibberellin A4 + 2-Oxoglutarate + Oxygen <=> Gibberellin A34 + Succinate + CO2 (R06338, EC 1.14.11.13). Catalysed by gibberellin 2beta-dioxygenase: LOC103321168 (103321168), LOC103321356 (103321356), LOC103323224 (103323224), GA2OX8 (103324491), LOC103325127 (103325127), LOC103325827 (103325827), LOC103327292 (103327292), LOC103342546 (103342546).
* Gibberellin A34 <=> Gibberellin A34-catabolite (R06342, EC 1.14.11.13). Catalysed by gibberellin 2beta-dioxygenase: LOC103321168, LOC103321356, LOC103323224, GA2OX8, LOC103325127, LOC103325827, LOC103327292, LOC103342546.
* Gibberellin A1 => Gibberellin A8. Gibberellin A1 + 2-Oxoglutarate + Oxygen <=> Gibberellin A8 + Succinate + CO2 (R03008, EC 1.14.11.13). Catalysed by gibberellin 2beta-dioxygenase: LOC103321168, LOC103321356, LOC103323224, GA2OX8, LOC103325127, LOC103325827, LOC103327292, LOC103342546.
* Gibberellin A8 <=> Gibberellin A8-catabolite (R06345, EC 1.14.11.13). Catalysed by gibberellin 2beta-dioxygenase: LOC103321168, LOC103321356, LOC103323224, GA2OX8, LOC103325127, LOC103325827, LOC103327292, LOC103342546.
* Gibberellin A20 => Gibberellin A29. Gibberellin A20 + 2-Oxoglutarate + Oxygen <=> Gibberellin A29 + Succinate + CO2 (R03809, EC 1.14.11.13). Catalysed by gibberellin 2beta-dioxygenase: LOC103321168, LOC103321356, LOC103323224, GA2OX8, LOC103325127, LOC103325827, LOC103327292, LOC103342546.
* Gibberellin A29 <=> Gibberellin A29-catabolite (R06344, EC 1.14.11.13). Catalysed by gibberellin 2beta-dioxygenase: LOC103321168, LOC103321356, LOC103323224, GA2OX8, LOC103325127, LOC103325827, LOC103327292, LOC103342546.
* Gibberellin A9 => Gibberellin A51. Gibberellin A9 + 2-Oxoglutarate + Oxygen <=> Gibberellin A51 + Succinate + CO2 (R06337, EC 1.14.11.13). Catalysed by gibberellin 2beta-dioxygenase: LOC103321168, LOC103321356, LOC103323224, GA2OX8, LOC103325127, LOC103325827, LOC103327292, LOC103342546.
* Gibberellin A51 <=> Gibberellin A51-catabolite (R06343, EC 1.14.11.13). Catalysed by gibberellin 2beta-dioxygenase: LOC103321168, LOC103321356, LOC103323224, GA2OX8, LOC103325127, LOC103325827, LOC103327292, LOC103342546.

This pathway is Diterpenoid biosynthesis - Prunus mume (Japanese apricot).
KEGG pathway pmum00904
Class: Metabolism > Metabolism of terpenoids and polyketides

Modules complete in this genome:
* Gibberellin A12 biosynthesis, plants, GAPP => GA12 (M00927)
* Gibberellin A4/A1 biosynthesis, plants, GA12/GA53 => GA4/GA1 (M00928)
